Vitamin B5 (pantothenate) metabolism

Organism: Plasmodium falciparum
Source: Reactome R-PFA-199220; GO: pantothenate metabolic process (GO:0015939)

Inferred computationally, by protein orthology, from the curated human pathway; names of forms and residue numbers follow that pathway's proteins.

References, PMID: 12815048, 2981478

Parent pathway: Metabolism of water-soluble vitamins and cofactors
Sub-pathways:
- Coenzyme A biosynthesis

Steps:

Step 1: PANK4 hydrolyzes PPANT to pantetheine
Inputs: PPANT + H2O
Outputs: Pantetheine + Pi
Compartment: cytosol
Enzyme or catalyst: PANK4 (PF3D7_1420600), phosphatase activity (EC 3.1.3)
Where:
  PPANT = D-pantetheine 4'-phosphate(2-)
References, PMID: 32234503, 27322068
Follows, from another pathway: 3xPPCDC:3FMN decarboxylates PPC (in Coenzyme A biosynthesis)

Participating genes (sub-pathways included) (4): PF3D7_0412300, PF3D7_0816100, PF3D7_1420600, PF3D7_1443700